MapMan bin: Enzyme classification > EC_4 lyases > EC_4.6 phosphorus-oxygen lyase
Species: Chenopodium quinoa
Database: MapMan bin assignment (MapMan store resource 546)
Identifier: 50.4.5
Parent bin: Enzyme classification > EC_4 lyases

Genes assigned to this bin (1):
- aur62019751-ra
